# Carbon fixation pathways in prokaryotes - Flagellimonas rhodophyticola
KEGG pathway frh00720
Organism: Flagellimonas rhodophyticola (Prokaryotes > Bacteria > Bacteroidota > Flagellimonas)
Projected from a reference pathway through KEGG orthologs, so not all of it need apply to this organism.
Only part of this genome's gene assignments is listed here.
Class: Metabolism > Energy metabolism

[Reactions]
Acetyl-CoA => Malonyl-CoA. ATP + Acetyl-CoA + HCO3- <=> ADP + Orthophosphate + Malonyl-CoA (R00742, EC 6.4.1.2). Catalysed by acetyl-CoA carboxylase, biotin carboxylase subunit: accC (ACOKFG_02565); acetyl-CoA carboxylase carboxyl transferase subunit beta: accD (ACOKFG_07440).
(R)-Methylmalonyl-CoA <=> Succinyl-CoA (R00833, EC 5.4.99.2). Catalysed by methylmalonyl-CoA mutase: scpA (ACOKFG_09640).
Fumarate <=> (S)-Malate. (S)-Malate <=> Fumarate + H2O (R01082, EC 4.2.1.2). Catalysed by fumarate hydratase, class II: fumC (ACOKFG_10785).
Acetoacetyl-CoA => Acetyl-CoA. 2 Acetyl-CoA <=> CoA + Acetoacetyl-CoA (R00238, EC 2.3.1.9). Catalysed by acetyl-CoA C-acetyltransferase: ACOKFG_09370.
Succinate => Succinyl-CoA. ATP + Succinate + CoA <=> ADP + Orthophosphate + Succinyl-CoA (R00405, EC 6.2.1.5). Catalysed by succinyl-CoA synthetase alpha subunit: sucD (ACOKFG_11250); succinyl-CoA synthetase beta subunit: sucC (ACOKFG_14555).
Acetate => Acetyl-CoA. ATP + Acetate + CoA <=> AMP + Diphosphate + Acetyl-CoA (R00235, EC 6.2.1.1). Catalysed by acetyl-CoA synthetase: acs (ACOKFG_10385).
